Pyrimidine degradation in Mangrovimonas YM274

Genome GCF_030908385.1 (Bacteroidota); 6 of 7 orthologous groups present.

- SsuD, Pyrimidine monooxygenase RutA (COG2141; EC 1.14.99.46): RBH95_RS07365 (WP_307902036.1, 339 aa)
- PncA, Ureidoacrylate amidohydrolase (COG1335; EC 3.5.1.110): RBH95_RS01060 (WP_307900889.1, 201 aa)
- RidA, Enamine deaminase RidA (COG0251; EC 3.5.99.10): RBH95_RS09545 (WP_307899362.1, 126 aa), RBH95_RS14595 (WP_307900304.1, 135 aa)
- NfnB, Malonic semialdehyde reductase (COG0778; EC 1.1.1.298): RBH95_RS07525 (WP_307902069.1, 209 aa), RBH95_RS09260 (WP_307899305.1, 210 aa)
- YdfG, 3-hydroxy acid dehydrogenase (COG4221; 1.1.1.298;EC 1.1.1.381): RBH95_RS04820 (WP_307901577.1, 241 aa), RBH95_RS16565 (WP_307900675.1, 250 aa)
- RutF, NADH-flavin reductase (COG1853; EC 1.5.1.42): RBH95_RS02725 (WP_307901205.1, 289 aa)
Not found in this genome: UraA (COG2233)
